Biotin biosynthesis in Rhizobium favelukesii

Class: Cofactor biosynthesis. Proteins placed by automatic annotation (unreviewed entries).

Sub-pathway: 7,8-diaminononanoate from 8-amino-7-oxononanoate (SAM route)
Step 1 of 1: adenosylmethionine--8-amino-7-oxononanoate transaminase (EC 2.6.1.62). Genes: bioA (LPU83_pLPU83d_0026, W6RJS9)
  (8S)-8-amino-7-oxononanoate + S-adenosyl-L-methionine = S-adenosyl-4-methylsulfanyl-2-oxobutanoate + (7R,8S)-7,8-diammoniononanoate [RHEA:16861]

Sub-pathway: biotin from 7,8-diaminononanoate
Step 1 of 2: dethiobiotin synthase (EC 6.3.3.3). Genes: bioD (LPU83_pLPU83d_0027, W6RRD6)
  (7R,8S)-7,8-diammoniononanoate + CO2 + ATP = (4R,5S)-dethiobiotin + ADP + phosphate + 3 H(+) [RHEA:15805]
  (7R,8S)-8-amino-7-(carboxyamino)nonanoate + ATP = (4R,5S)-dethiobiotin + ADP + phosphate + H(+) [RHEA:63684]
Step 2 of 2: biotin synthase (EC 2.8.1.6). Genes: bioB (LPU83_pLPU83d_0029, W6RME8)
  (4R,5S)-dethiobiotin + (sulfur carrier)-SH + 2 reduced [2Fe-2S]-[ferredoxin] + 2 S-adenosyl-L-methionine = (sulfur carrier)-H + biotin + 2 5'-deoxyadenosine + 2 L-methionine + 2 oxidized [2Fe-2S]-[ferredoxin] [RHEA:22060]

Not placed at a step:
Member. Genes: fabH (LPU83_pLPU83d_0025, W6S543)
  glutaryl-CoA + malonyl-[ACP] + H(+) = 3-oxo-6-carboxyhexanoyl-[ACP] + CO2 + CoA [RHEA:67904]
  malonyl-[ACP] + an acyl-CoA + H(+) = a 3-oxoacyl-[ACP] + CO2 + CoA [RHEA:44448]
